Protein modification > dephosphorylation > serine/threonine protein phosphatase superfamily > PPP Fe-Zn-dependent phosphatase families
Arabidopsis thaliana, MapMan bin assignment (Mercator4 X4, Ensembl Plants 39)

Identifier: 18.10.1.1
Parent bin: Protein modification > dephosphorylation > serine/threonine protein phosphatase superfamily
Child terms with annotated genes: Protein modification > dephosphorylation > serine/threonine protein phosphatase superfamily > PPP Fe-Zn-dependent phosphatase families > PP1 phosphatase (6); Protein modification > dephosphorylation > serine/threonine protein phosphatase superfamily > PPP Fe-Zn-dependent phosphatase families > PP2A phosphatase complexes (20); Protein modification > dephosphorylation > serine/threonine protein phosphatase superfamily > PPP Fe-Zn-dependent phosphatase families > PP4 phosphatase complex (4); Protein modification > dephosphorylation > serine/threonine protein phosphatase superfamily > PPP Fe-Zn-dependent phosphatase families > PP5 phosphatase (1); Protein modification > dephosphorylation > serine/threonine protein phosphatase superfamily > PPP Fe-Zn-dependent phosphatase families > PP6 phosphatase (2); Protein modification > dephosphorylation > serine/threonine protein phosphatase superfamily > PPP Fe-Zn-dependent phosphatase families > PP7 phosphatase (3); Protein modification > dephosphorylation > serine/threonine protein phosphatase superfamily > PPP Fe-Zn-dependent phosphatase families > PPKL phosphatase (3); Protein modification > dephosphorylation > serine/threonine protein phosphatase superfamily > PPP Fe-Zn-dependent phosphatase families > SLP phosphatase (2)

Protein modification > dephosphorylation > serine/threonine protein phosphatase superfamily > PPP Fe-Zn-dependent phosphatase families > PP1 phosphatase (6):
- TOPP1 (type one protein phosphatase 1)
- TOPP2 (type one serine/threonine protein phosphatase 2)
- TOPP5 (type one serine/threonine protein phosphatase 5)
- TOPP6 (type one serine/threonine protein phosphatase 6)
- TOPP8 (Calcineurin-like metallo-phosphoesterase superfamily protein)
- TOPP9 (Calcineurin-like metallo-phosphoesterase superfamily protein)

Protein modification > dephosphorylation > serine/threonine protein phosphatase superfamily > PPP Fe-Zn-dependent phosphatase families > PP2A phosphatase complexes (20):
- ATB' GAMMA (Protein phosphatase 2A regulatory B subunit family protein)
- PP2A (serine/threonine protein phosphatase 2A)
- ATB' DELTA (serine/threonine protein phosphatase 2A 55 kDa regulatory subunit B prime delta)
- PP2A-3 (protein phosphatase 2A-3)
- AT1G54450 (Calcium-binding EF-hand family protein)
- ATB' BETA (Protein phosphatase 2A regulatory B subunit family protein)
- PP2AA3 (protein phosphatase 2A subunit A3)
- AT5G28850 (Calcium-binding EF-hand family protein)
- AT1G13460 (Protein phosphatase 2A regulatory B subunit family protein)
- PP2AA2 (protein phosphatase 2A subunit A2)
- AT1G03960 (Calcium-binding EF hand family protein)
- AT5G44090 (Calcium-binding EF-hand family protein)
- PP2A-1 (protein phosphatase 2A-2)
- AT3G26020 (Protein phosphatase 2A regulatory B subunit family protein)
- AT3G21650 (Protein phosphatase 2A regulatory B subunit family protein)
- RCN1 (ARM repeat superfamily protein)
- B ALPHA (protein phosphatase 2A 55 kDa regulatory subunit B alpha isoform)
- AT5G28900 (Calcium-binding EF-hand family protein)
- AT3G54930 (Protein phosphatase 2A regulatory B subunit family protein)
- PP2A-2 (protein phosphatase 2A-2)

Protein modification > dephosphorylation > serine/threonine protein phosphatase superfamily > PPP Fe-Zn-dependent phosphatase families > PP4 phosphatase complex (4):
- AT3G06670 (binding protein)
- AT5G17070 (serine/threonine-protein phosphatase 4 regulatory subunit-like protein)
- AT5G49390 (serine/threonine-protein phosphatase 4 regulatory subunit-like protein)
- PPX1 (protein phosphatase X 1)

Protein modification > dephosphorylation > serine/threonine protein phosphatase superfamily > PPP Fe-Zn-dependent phosphatase families > PP5 phosphatase (1):
PP5.2

Protein modification > dephosphorylation > serine/threonine protein phosphatase superfamily > PPP Fe-Zn-dependent phosphatase families > PP6 phosphatase (2):
FYPP1, FYPP3

Protein modification > dephosphorylation > serine/threonine protein phosphatase superfamily > PPP Fe-Zn-dependent phosphatase families > PP7 phosphatase (3):
AT1G48120, AT5G10900, PP7

Protein modification > dephosphorylation > serine/threonine protein phosphatase superfamily > PPP Fe-Zn-dependent phosphatase families > PPKL phosphatase (3):
BSL2, BSL3, BSU1

Protein modification > dephosphorylation > serine/threonine protein phosphatase superfamily > PPP Fe-Zn-dependent phosphatase families > SLP phosphatase (2):
SLP1, SLP2
